A KEGG organism pathway
Organism: Campylobacter sputorum (Prokaryotes > Bacteria > Campylobacterota > Campylobacter)
Genes are placed on KEGG's reference pathway by orthology. The organism may not use every step.

## Reaction sequence 1 (genes listed for only part of it)
Step 1: Tetrahydrofolate <=> 5,10-Methylenetetrahydrofolate. 5,10-Methylenetetrahydrofolate + Glycine + H2O <=> Tetrahydrofolate + L-Serine (R00945, EC 2.1.2.1). Catalysed by glycine hydroxymethyltransferase: glyA (CSF_0649).
Step 2: 5,10-Methylenetetrahydrofolate <=> 5,10-Methenyltetrahydrofolate. 5,10-Methylenetetrahydrofolate + NADP+ <=> 5,10-Methenyltetrahydrofolate + NADPH (R01220, EC 1.5.1.5). Catalysed by methylenetetrahydrofolate dehydrogenase (NADP+) / methenyltetrahydrofolate cyclohydrolase: folD (CSF_0531).
Step 3: 5,10-Methenyltetrahydrofolate <=> 10-Formyltetrahydrofolate. 5,10-Methenyltetrahydrofolate + H2O <=> 10-Formyltetrahydrofolate + H+ (R01655, EC 3.5.4.9). Catalysed by methylenetetrahydrofolate dehydrogenase (NADP+) / methenyltetrahydrofolate cyclohydrolase: folD.
Step 4: 10-Formyltetrahydrofolate <=> Tetrahydrofolate. Reaction R00943. No gene is listed for this step.

## Further reactions
* L-Methionine => S-Adenosyl-L-methionine. Orthophosphate + Diphosphate + S-Adenosyl-L-methionine <=> ATP + L-Methionine + H2O (R00177, EC 2.5.1.6). Catalysed by S-adenosylmethionine synthetase: metK (CSF_0844).
* 5,10-Methylenetetrahydrofolate <=> Tetrahydrofolate. 5,10-Methylenetetrahydrofolate + dUMP + NADPH + H+ <=> Tetrahydrofolate + dTMP + NADP+ (R06613, EC 2.1.1.148). Catalysed by thymidylate synthase (FAD): thyX (CSF_0243).
* 5,10-Methylenetetrahydrofolate => 5-Methyltetrahydrofolate. 5-Methyltetrahydrofolate + NAD+ <=> 5,10-Methylenetetrahydrofolate + NADH + H+ (R07168, EC 1.5.1.54). Catalysed by methylenetetrahydrofolate reductase (NADH): metF (CSF_0781).
* Folinic acid => 5,10-Methenyltetrahydrofolate. ATP + Folinic acid + H+ <=> ADP + Orthophosphate + 5,10-Methenyltetrahydrofolate (R02301, EC 6.3.3.2). Catalysed by 5-formyltetrahydrofolate cyclo-ligase: CSF_0945.
* 5,10-Methenyltetrahydrofolate => Tetrahydrofolate. 5'-Phosphoribosylglycinamide + 5,10-Methenyltetrahydrofolate + H2O <=> 5'-Phosphoribosyl-N-formylglycinamide + Tetrahydrofolate (R04326, EC 2.1.2.2). Catalysed by phosphoribosylglycinamide formyltransferase 1: purN (CSF_0322).
* 10-Formyltetrahydrofolate => Tetrahydrofolate. 10-Formyltetrahydrofolate + H2O <=> Formate + Tetrahydrofolate (R00944, EC 3.5.1.10). Catalysed by formyltetrahydrofolate deformylase: purU (CSF_1399).
* 10-Formyltetrahydrofolate <=> Tetrahydrofolate. 10-Formyltetrahydrofolate + 5'-Phosphoribosylglycinamide <=> Tetrahydrofolate + 5'-Phosphoribosyl-N-formylglycinamide (R04325, EC 2.1.2.2). Catalysed by phosphoribosylglycinamide formyltransferase 1: purN.
* 10-Formyltetrahydrofolate <=> Tetrahydrofolate. 10-Formyltetrahydrofolate + 1-(5'-Phosphoribosyl)-5-amino-4-imidazolecarboxamide <=> Tetrahydrofolate + 1-(5'-Phosphoribosyl)-5-formamido-4-imidazolecarboxamide (R04560, EC 2.1.2.3). Catalysed by phosphoribosylaminoimidazolecarboxamide formyltransferase / IMP cyclohydrolase: purH (CSF_1382).

The pathway described above: One carbon pool by folate - Campylobacter sputorum
KEGG pathway cspf00670
Class: Metabolism > Metabolism of cofactors and vitamins
